Biotin biosynthesis in Petroclostridium X23

Genome GCF_030013905.1 (Clostridia); 4 of 8 orthologous groups present.

- UbiE, Ubiquinone/menaquinone biosynthesis C-methylase UbiE/MenG (COG2226): QKW49_RS04325 (WP_282866342.1, 206 aa), QKW49_RS05305 (WP_282866515.1, 213 aa), QKW49_RS07225 (WP_282866863.1, 239 aa), QKW49_RS09920 (WP_282867384.1, 198 aa), QKW49_RS10440 (WP_282867481.1, 190 aa), QKW49_RS10655 (WP_282867521.1, 238 aa), QKW49_RS13205 (WP_282863087.1, 94 aa), QKW49_RS16340 (WP_282863731.1, 283 aa), QKW49_RS20690 (WP_282864534.1, 386 aa), QKW49_RS20995 (WP_282864595.1, 241 aa), QKW49_RS21515 (WP_282864695.1, 213 aa), QKW49_RS23115 (WP_282864989.1, 244 aa), QKW49_RS23275 (WP_282865018.1, 198 aa)
- BioF, 7-keto-8-aminopelargonate synthetase (COG0156; EC 2.3.1.47): QKW49_RS01520 (WP_282865835.1, 391 aa), QKW49_RS12290 (WP_282867843.1, 428 aa)
  6-carboxyhexanoyl-[ACP] + L-alanine + H(+) = (8S)-8-amino-7-oxononanoate + holo-[ACP] + CO2
- BioB, Biotin synthase (COG0502; EC 2.8.1.6): QKW49_RS17735 (WP_282863990.1, 354 aa), QKW49_RS20395 (WP_282864478.1, 336 aa)
  (4R,5S)-dethiobiotin + (sulfur carrier)-SH + 2 reduced [2Fe-2S]-[ferredoxin] + 2 S-adenosyl-L-methionine = (sulfur carrier)-H + biotin + 2 5'-deoxyadenosine + 2 L-methionine + 2 oxidized [2Fe-2S]-[ferredoxin]
- BirA2, Biotin-protein ligase (COG0340; EC 6.3.4.15): QKW49_RS14690 (WP_282863421.1, 329 aa)
  biotin + L-lysyl-[protein] + ATP = N(6)-biotinyl-L-lysyl-[protein] + AMP + diphosphate + H(+)
Not found in this genome: CypX (COG2124), BioW (COG1424), BioA (COG0161), BioD (COG0132)
